# Protein translocation > chloroplast > thylakoid membrane SRP insertion system > SRP43-SRP54 transit complex

Organism: Zoysia japonica ssp. nagirizaki
Source: MapMan bin assignment (PLAZA 5.0)

Protein translocation > chloroplast > thylakoid membrane SRP insertion system > SRP43-SRP54 transit complex > component cpSRP54 (2):
Zjn_sc00031.1.g01320.1.sm.mkhc Zjn_sc00031.1.g01350.1.sm.mkhc

Identifier: 23.1.7.3
Parent bin: Protein translocation > chloroplast > thylakoid membrane SRP insertion system
Child terms with annotated genes: Protein translocation > chloroplast > thylakoid membrane SRP insertion system > SRP43-SRP54 transit complex > component cpSRP54 (2)
